# Spliceosome - Struthio camelus australis (South African ostrich)
KEGG pathway scam03040
Organism: Struthio camelus australis (South African ostrich) (Eukaryotes > Animals > Birds > Palaeognathae)
Genes are placed on KEGG's reference pathway by orthology. The organism may not use every step.
Class: Genetic Information Processing > Transcription

After transcription, eukaryotic mRNA precursors contain protein-coding exons and noncoding introns. In the following splicing, introns are excised and exons are joined by a macromolecular complex, the spliceosome. The standard spliceosome is made up of five small nuclear ribonucleoproteins (snRNPs), U1, U2, U4, U5, and U6 snRNPs, and several spliceosome-associated proteins (SAPs). Spliceosomes are not a simple stable complex, but a dynamic family of particles that assemble on the mRNA precursor and help fold it into a conformation that allows transesterification to proceed. Various spliceosome forms (e.g. A-, B- and C-complexes) have been identified.

Genes
DDX46 (104148451): probable ATP-dependent RNA helicase DDX46 isoform X1 [K12811; EC 5.6.2.7]
DHX38 (104151920): pre-mRNA-splicing factor ATP-dependent RNA helicase PRP16 [K12815; EC 5.6.2.6]
CDC40 (104145461): pre-mRNA-processing factor 17 [K12816]
PRPF18 (104147684): pre-mRNA-splicing factor 18 [K12817]
DHX8 (104141234): ATP-dependent RNA helicase DHX8 isoform X1 [K12818; EC 5.6.2.6]
SLU7 (104151037): pre-mRNA-splicing factor SLU7 [K12819]
DHX15 (104143048): putative pre-mRNA-splicing factor ATP-dependent RNA helicase DHX15 [K12820; EC 5.6.2.6]
SNRPB (104143175): small nuclear ribonucleoprotein-associated proteins B and B' [K11086]
SNRPD1 (104152480): small nuclear ribonucleoprotein Sm D1 [K11087]
SNRPD2 (104147409): small nuclear ribonucleoprotein Sm D2 [K11096]
SNRPD3 (104152180): small nuclear ribonucleoprotein Sm D3 [K11088]
SNRPE (104142358): small nuclear ribonucleoprotein E [K11097]
SNRPA (104138374): U1 small nuclear ribonucleoprotein A [K11091]
SNRPC (104142111): U1 small nuclear ribonucleoprotein C [K11095]
PRPF40A (104138750): pre-mRNA-processing factor 40 homolog A isoform X1 [K12821]
RBM25 (104141214): RNA-binding protein 25 isoform X1 [K12822]
DDX5 (104146758): probable ATP-dependent RNA helicase DDX5 [K12823; EC 5.6.2.7]
TCERG1 (104146534): LOW QUALITY PROTEIN: transcription elongation regulator 1 [K12824]
SNRPA1 (104148162): U2 small nuclear ribonucleoprotein A' [K11092]
SNRPB2 (104143433): U2 small nuclear ribonucleoprotein B'' [K11094]
SF3A1 (104150519): splicing factor 3A subunit 1 [K12825]
SF3A2 (104150619): splicing factor 3A subunit 2 [K12826]
SF3A3 (104151545): splicing factor 3A subunit 3 [K12827]
SF3B1 (104148457): splicing factor 3B subunit 1 [K12828]
SF3B3 (104147157): splicing factor 3B subunit 3 [K12830]
104147284: splicing factor 3B subunit 4-like [K12831]
SF3B6 (104151482): splicing factor 3B subunit 6 [K12833]
PHF5A (104137904): PHD finger-like domain-containing protein 5A [K12834]
DDX42 (104144781): ATP-dependent RNA helicase DDX42 [K12835; EC 5.6.2.7]
U2AF1 (104147115): splicing factor U2AF 35 kDa subunit isoform X1 [K12836]
PUF60 (104142018): poly(U)-binding-splicing factor PUF60 isoform X1 [K12838]
SMNDC1 (104142446): survival of motor neuron-related-splicing factor 30 [K12839]
RBM17 (104147617): splicing factor 45 isoform X1 [K12840]
CHERP (104146091): calcium homeostasis endoplasmic reticulum protein isoform X1 [K12841]
U2SURP (104153206): U2 snRNP-associated SURP motif-containing protein [K12842]
RP9 (104147247): retinitis pigmentosa 9 protein [K19604]
LSM3 (104140529): U6 snRNA-associated Sm-like protein LSm3 [K12622]
LSM4 (104149523): U6 snRNA-associated Sm-like protein LSm4 [K12623]
LSM5 (104147201): U6 snRNA-associated Sm-like protein LSm5 [K12624]
LSM6 (104153371): U6 snRNA-associated Sm-like protein LSm6 [K12625]
LSM7 (104149778): U6 snRNA-associated Sm-like protein LSm7 [K12626]
LSM8 (104153575): LSM8 homolog, U6 small nuclear RNA associated [K12627]
PRPF3 (104153636): U4/U6 small nuclear ribonucleoprotein Prp3 isoform X1 [K12843]
PRPF4 (104139818): U4/U6 small nuclear ribonucleoprotein Prp4 [K12662]
PPIH (104153639): peptidyl-prolyl cis-trans isomerase H [K09567; EC 5.2.1.8]
NHP2L1 (104137968): NHP2-like protein 1 [K12845]
USP39 (104148903): U4/U6.U5 tri-snRNP-associated protein 2 [K12847]
ZMAT2 (104150489): zinc finger matrin-type protein 2 [K12848]
PRPF38A (104149618): pre-mRNA-splicing factor 38A [K12849]
PRPF38B (104140819): pre-mRNA-splicing factor 38B isoform X1 [K12850]
EFTUD2 (104150849): 116 kDa U5 small nuclear ribonucleoprotein component [K12852]
SNRNP200 (104149044): LOW QUALITY PROTEIN: U5 small nuclear ribonucleoprotein 200 kDa helicase [K12854; EC 5.6.2.6]
PRPF6 (104141963): pre-mRNA-processing factor 6 [K12855]
PRPF8 (104144746): pre-mRNA-processing-splicing factor 8 [K12856]
SNRNP40 (104140916): U5 small nuclear ribonucleoprotein 40 kDa protein [K12857]
DDX23 (104147753): probable ATP-dependent RNA helicase DDX23 [K12858; EC 5.6.2.7]
TXNL4A (104153042): thioredoxin-like protein 4A [K12859]
PRPF19 (104151149): pre-mRNA-processing factor 19 [K10599; EC 2.3.2.27]
CDC5L (104139697): cell division cycle 5-like protein [K12860]
BCAS2 (104142367): pre-mRNA-splicing factor SPF27 [K12861]
PLRG1 (104145625): pleiotropic regulator 1 [K12862]
CWC15 (104154004): spliceosome-associated protein CWC15 homolog [K12863]
CTNNBL1 (104140655): beta-catenin-like protein 1 [K12864]
104152391: putative heat shock 70 kDa protein 7 [K03283]
HSPA8 (104143515): heat shock cognate 71 kDa protein [K03283]
SNW1 (104144568): SNW domain-containing protein 1 [K06063]
SYF2 (104143802): pre-mRNA-splicing factor SYF2 [K12868]
CRNKL1 (104142913): crooked neck-like protein 1 [K12869]
ISY1 (104152707): pre-mRNA-splicing factor ISY1 homolog [K12870]
104147504: LOW QUALITY PROTEIN: peptidyl-prolyl cis-trans isomerase-like 1 [K12733; EC 5.2.1.8]
PPIE (104149067): peptidyl-prolyl cis-trans isomerase E [K09564; EC 5.2.1.8]
CCDC12 (104150108): coiled-coil domain-containing protein 12 [K12871]
RBM22 (104151099): pre-mRNA-splicing factor RBM22 [K12872]
BUD31 (104150830): protein BUD31 homolog [K12873]
AQR (104145948): intron-binding protein aquarius [K12874]
EIF4A3 (104151831): eukaryotic initiation factor 4A-III [K13025; EC 5.6.2.7]
RBM8A (104137991): RNA-binding protein 8A [K12876]
MAGOH (104149588): protein mago nashi homolog [K12877]
THOC1 (104142525): THO complex subunit 1 [K12878]
THOC2 (104150552): LOW QUALITY PROTEIN: THO complex subunit 2 [K12879]
THOC3 (104151117): THO complex subunit 3 [K12880]
ALYREF (104140212): THO complex subunit 4 [K12881]
NCBP1 (104145887): nuclear cap-binding protein subunit 1 [K12882]
104141617: nuclear cap-binding protein subunit 1 isoform X1 [K12882]
NCBP2 (104153235): nuclear cap-binding protein subunit 2 [K12883]
104150632: nuclear cap-binding protein subunit 2 [K12883]
HNRNPA3 (104142590): heterogeneous nuclear ribonucleoprotein A3 isoform X1 [K12741]
104143990: putative heterogeneous nuclear ribonucleoprotein A1-like 3 [K12741]
RBMX (104150558): RNA-binding motif protein, X chromosome isoform X1 [K12885]
HNRNPK (104140647): heterogeneous nuclear ribonucleoprotein K isoform X1 [K12886]
104141036: heterogeneous nuclear ribonucleoprotein K-like isoform X1 [K12886]
HNRNPM (104149704): heterogeneous nuclear ribonucleoprotein M isoform X1 [K12887]
HNRNPU (104151718): heterogeneous nuclear ribonucleoprotein U [K12888]
SRSF3 (104142555): serine/arginine-rich splicing factor 3 [K12892]
104153839: serine/arginine-rich splicing factor 5-like isoform X1 [K12893]
SRSF5 (104153843): serine/arginine-rich splicing factor 5 [K12893]
SRSF6 (104146951): serine/arginine-rich splicing factor 6 [K12893]
SRSF4 (104139576): serine/arginine-rich splicing factor 4 [K12893]
104151886: serine/arginine-rich splicing factor 7-like [K12896]
SRSF7 (104151887): serine/arginine-rich splicing factor 7 [K12896]
TRA2A (104145113): transformer-2 protein homolog alpha [K12897]
104145734: transformer-2 protein homolog beta isoform X1 [K12897]
SRSF10 (104139855): serine/arginine-rich splicing factor 10 isoform X1 [K12900]
